Organism: Triticum turgidum
Source: MapMan bin assignment (PLAZA 5.0)

Genes assigned to this bin (4):
TRITD4Bv1G207430, TRITD5Av1G257960, TRITD7Bv1G004890, TRITD7Bv1G006220

MapMan bin: Lipid metabolism > phytosterol biosynthesis > plant sterol pathway > sterol C-22 desaturase
Identifier: 5.5.1.9
Parent bin: Lipid metabolism > phytosterol biosynthesis > plant sterol pathway
